Oxidative phosphorylation in Rothia amarae

Class: Energy metabolism. Proteins placed by automatic annotation (unreviewed entries).

Member: cytochrome-c oxidase (EC 7.1.1.9). Genes: ctaD (IDM48_06160, A0A7H2BH70)
  4 Fe(II)-[cytochrome c] + O2 + 8 H(+)(in) = 4 Fe(III)-[cytochrome c] + 2 H2O + 4 H(+)(out) [RHEA:11436]
